EMBL GEMs Nocardia harenae NBRC 108248: Transport, Outer Membrane
Organism: Nocardia harenae NBRC 108248
6 reactions and 2 genes.
The model file names no subsystems; reactions are grouped by the subsystem or pathway that their identifiers have in BiGG, VMH, KEGG or MetaCyc, so a group may be only a fragment of its pathway.

- 3-Methylbutanoic acid [extracellular space] <=> 3-Methylbutanoic acid [periplasm]. 3-methylbutanoic acid transport via diffusion (extracellular to periplasm), no gene assigned.
- 4-Hydroxybenzaldehyde [extracellular space] <=> 4-Hydroxybenzaldehyde [periplasm]. 4-hydroxybenzaldehyde transport via diffusion (extracellular to periplasm), no gene assigned.
- Arsenate [extracellular space] <=> Arsenate [periplasm]. Arsenate transporter (extracellular to periplasm), no gene assigned.
- Choline sulfate [extracellular space] <=> Choline sulfate [periplasm]. CHOLS LPAREN ex RPAREN, encoded by WP_067652053.1.
- 4-Hydroxyphenylacetate [extracellular space] <=> 4-Hydroxyphenylacetate [periplasm]. 4-hydroxyphenylacetate transport via diffusion (extracellular to periplasm), encoded by WP_067649498.1.
- Protoheme [periplasm] => Protoheme [extracellular space]. Protoheme transport irreversible out via diffusion (periplasm to extracellular), no gene assigned.